A KEGG organism pathway
Organism: Vicugna pacos (alpaca) (Eukaryotes > Animals > Mammals > Artiodactyla)
Derived from the reference map by orthology, which does not show that the pathway is active here.

Reactions
* 2-Oxo-3-hydroxy-4-phosphobutanoate <=> O-Phospho-4-hydroxy-L-threonine. O-Phospho-4-hydroxy-L-threonine + 2-Oxoglutarate <=> 2-Oxo-3-hydroxy-4-phosphobutanoate + L-Glutamate (R05085, EC 2.6.1.52). Catalysed by phosphoserine aminotransferase: PSAT1 (102527835).
* Pyridoxine phosphate => Pyridoxal phosphate. Pyridoxine phosphate + Oxygen <=> Hydrogen peroxide + Pyridoxal phosphate (R00278, EC 1.4.3.5). Catalysed by pyridoxamine 5'-phosphate oxidase: PNPO (102528815).
* Pyridoxal => Pyridoxal phosphate. ATP + Pyridoxal <=> ADP + Pyridoxal phosphate (R00174, EC 2.7.1.35). Catalysed by pyridoxine kinase: PDXK (102531620).
* Pyridoxal phosphate => Pyridoxal. Pyridoxal phosphate + H2O <=> Pyridoxal + Orthophosphate (R00173, EC 3.1.3.74). Catalysed by pyridoxal phosphate phosphatase PHOSPHO2: PHOSPHO2 (102536533).
* Pyridoxal => 4-Pyridoxate. Pyridoxal + Oxygen + H2O <=> 4-Pyridoxate + Hydrogen peroxide (R01709, EC 1.2.3.1). Catalysed by aldehyde oxidase: 102539001, 102539248, AOX1 (102539743).
* Pyridoxine <=> Pyridoxal. Pyridoxine + Oxygen <=> Pyridoxal + Hydrogen peroxide (R01711, EC 1.4.3.5). Catalysed by pyridoxamine 5'-phosphate oxidase: PNPO.
* Pyridoxine => Pyridoxine phosphate. ATP + Pyridoxine <=> ADP + Pyridoxine phosphate (R01909, EC 2.7.1.35). Catalysed by pyridoxine kinase: PDXK.
* Pyridoxine phosphate => Pyridoxine. Pyridoxine + Orthophosphate <=> Pyridoxine phosphate + H2O (R01911, EC 3.1.3.74). Catalysed by pyridoxal phosphate phosphatase PHOSPHO2: PHOSPHO2.
* Pyridoxamine phosphate => Pyridoxal phosphate. Pyridoxamine phosphate + H2O + Oxygen <=> Pyridoxal phosphate + Ammonia + Hydrogen peroxide (R00277, EC 1.4.3.5). Catalysed by pyridoxamine 5'-phosphate oxidase: PNPO.
* Pyridoxamine <=> Pyridoxal. Pyridoxamine + H2O + Oxygen <=> Pyridoxal + Ammonia + Hydrogen peroxide (R01710, EC 1.4.3.5). Catalysed by pyridoxamine 5'-phosphate oxidase: PNPO.
* Pyridoxamine => Pyridoxamine phosphate. ATP + Pyridoxamine <=> ADP + Pyridoxamine phosphate (R02493, EC 2.7.1.35). Catalysed by pyridoxine kinase: PDXK.
* Pyridoxamine phosphate => Pyridoxamine. Pyridoxamine + Orthophosphate <=> Pyridoxamine phosphate + H2O (R02494, EC 3.1.3.74). Catalysed by pyridoxal phosphate phosphatase PHOSPHO2: PHOSPHO2.

Name of this pathway: Vitamin B6 metabolism - Vicugna pacos (alpaca)
KEGG pathway vpc00750
Class: Metabolism > Metabolism of cofactors and vitamins
